Phenylpropanoid biosynthesis in Chlorella ohadii
Subsystem of Chlorella Ohadii GEM (fayazsoleymani/c_ohadii_GEM), a genome-scale metabolic model of Chlorella ohadii. It holds 31 reactions and 10 genes.
The model file names no subsystems; reactions are grouped by the subsystem or pathway that their identifiers have in BiGG, VMH, KEGG or MetaCyc, so a group may be only a fragment of its pathway.

1. CINNAMOYL-COA-REDUCTASE-RXN (arm_CINNAMOYL-COA-REDUCTASE-RXN), EC 1.2.1.44
   cinnamoyl-CoA [cytoplasm] + NADPH [cytoplasm] + H+ [cytoplasm] → pmet_CINNAMOYL-COA-REDUCTASE-RXN [0]
   Genes: KAI7838215.1 or KAI7843560.1

2. 5-hydroxy-ferulate coenzyme A ligase (arm_RXN-1122), EC 6.2.1.12
   5-hydroxyferulate [cytoplasm] + coenzyme A [cytoplasm] + ATP [cytoplasm] → pmet_RXN-1122 [0]
   Genes: KAI7846029.1 or KAI7840018.1 or KAI7843602.1 or KAI7843215.1

3. Coniferyl aldehyde:NAD oxidoreductase (arm_R05700)
   coniferaldehyde [cytoplasm] + NAD+ [cytoplasm] + H2O [cytoplasm] → pmet_R05700 [0]
   Genes: KAI7838277.1 or KAI7843054.1 or KAI7845087.1

4. Coniferyl aldehyde:NAD oxidoreductase (R05700No1)
   1.29569e-05 prot_KAI7845087.1 [0] + pmet_R05700 [0] → ferulate [cytoplasm] + NADH [cytoplasm] + H+ [cytoplasm]

5. Coniferyl aldehyde:NAD oxidoreductase (R05700No2)
   4.6939e-05 prot_KAI7843054.1 [0] + pmet_R05700 [0] → ferulate [cytoplasm] + NADH [cytoplasm] + H+ [cytoplasm]

6. Coniferyl aldehyde:NAD oxidoreductase (R05700No3)
   2.24026e-05 prot_KAI7838277.1 [0] + pmet_R05700 [0] → ferulate [cytoplasm] + NADH [cytoplasm] + H+ [cytoplasm]

7. donor:hydrogen-peroxide oxidoreductase (R07443)
   5-hydroxy-coniferyl-alcohol → 5-Hydroxy-guaiacyl lignin  (cytoplasm)
   Genes: KAI7836612.1

8. sinapate coenzyme A ligase;sinapoyl-CoA synthetase_lysosomeVacuole (RXN-10919), EC 6.2.1.12
   ATP + coenzyme A + sinapate → AMP + diphosphate + sinapoyl-CoA  (lysosomeVacuole)
   Genes: KAI7846029.1 or KAI7840018.1 or KAI7843602.1 or KAI7843215.1

9. sinapoyl aldehyde:NAD oxidoreductase (arm_R07441)
   NAD+ [cytoplasm] + sinapaldehyde [cytoplasm] + H2O [cytoplasm] → pmet_R07441 [0]
   Genes: KAI7838277.1 or KAI7843054.1 or KAI7845087.1 Closed in the default model.

10. sinapoyl aldehyde:NAD oxidoreductase (R07441No1)
   1.33484e-05 prot_KAI7845087.1 [0] + pmet_R07441 [0] → NADH [cytoplasm] + sinapate [cytoplasm] + H+ [cytoplasm]

11. sinapoyl aldehyde:NAD oxidoreductase (R07441No2)
   4.6939e-05 prot_KAI7843054.1 [0] + pmet_R07441 [0] → NADH [cytoplasm] + sinapate [cytoplasm] + H+ [cytoplasm]

12. sinapoyl aldehyde:NAD oxidoreductase (R07441No3)
   2.30795e-05 prot_KAI7838277.1 [0] + pmet_R07441 [0] → NADH [cytoplasm] + sinapate [cytoplasm] + H+ [cytoplasm]

13. sinapoyl coenzyme A reductase_endoplasmicReticulum (arm_RXN-1124)
   H+ [endoplasmicReticulum] + NADPH [endoplasmicReticulum] + Sinapoyl-CoA [endoplasmicReticulum] → pmet_RXN-1124 [0]
   Genes: KAI7838215.1 or KAI7843560.1 Closed in the default model.

14. 3,4-Dihydroxyphenylacetaldehyde:NADP+ oxidoreductase (R01941No1)
   2.93362e-05 prot_KAI7838215.1 + pmet_R01941 →  (0)

15. 3,4-Dihydroxyphenylacetaldehyde:NADP+ oxidoreductase (R01941No2)
   1.9061e-05 prot_KAI7843560.1 + pmet_R01941 →  (0)

16. 3,4-Dihydroxyphenylacetaldehyde:NADP+ oxidoreductase (R01941_bNo1)
   4.3199e-05 prot_KAI7838215.1 [0] + pmet_R01941 [boundary] →

17. 3,4-Dihydroxyphenylacetaldehyde:NADP+ oxidoreductase (R01941_bNo2)
   4.01196e-05 prot_KAI7843560.1 [0] + pmet_R01941 [boundary] →

18. Coniferyl aldehyde:NAD oxidoreductase (R05700_bNo1)
   1.40532e-05 prot_KAI7845087.1 [0] + pmet_R05700 [boundary] →

19. Coniferyl aldehyde:NAD oxidoreductase (R05700_bNo2)
   4.28912e-05 prot_KAI7843054.1 [0] + pmet_R05700 [boundary] →

20. Coniferyl aldehyde:NAD oxidoreductase (R05700_bNo3)
   1.80421e-05 prot_KAI7838277.1 [0] + pmet_R05700 [boundary] →

21. cinnamaldehyde:NADP+ oxidoreductase (CoA-cinnamoylating) (R06569No1)
   4.3199e-05 prot_KAI7838215.1 + pmet_R06569 →  (0)

22. cinnamaldehyde:NADP+ oxidoreductase (CoA-cinnamoylating) (R06569No2)
   4.01196e-05 prot_KAI7843560.1 + pmet_R06569 →  (0)

23. cinnamaldehyde:NADP+ oxidoreductase (CoA-cinnamoylating) (R06569_bNo1)
   2.84758e-05 prot_KAI7838215.1 [0] + pmet_R06569 [boundary] →

24. cinnamaldehyde:NADP+ oxidoreductase (CoA-cinnamoylating) (R06569_bNo2)
   1.85019e-05 prot_KAI7843560.1 [0] + pmet_R06569 [boundary] →

25. cinnamyl-alcohol:NADP+ oxidoreductase (R06570No1)
   6.77893e-06 prot_KAI7844740.1 + pmet_R06570 →  (0)

26. cinnamyl-alcohol:NADP+ oxidoreductase (R06570No2)
   1.05817e-05 prot_KAI7835473.1 + pmet_R06570 →  (0)

27. cinnamyl-alcohol:NADP+ oxidoreductase (R06570_bNo1)
   9.04994e-06 prot_KAI7844740.1 [0] + pmet_R06570 [boundary] →

28. cinnamyl-alcohol:NADP+ oxidoreductase (R06570_bNo2)
   1.78708e-05 prot_KAI7835473.1 [0] + pmet_R06570 [boundary] →

29. sinapoyl aldehyde:NAD oxidoreductase (R07441_bNo1)
   1.32409e-05 prot_KAI7845087.1 [0] + pmet_R07441 [boundary] →

30. sinapoyl aldehyde:NAD oxidoreductase (R07441_bNo2)
   4.04121e-05 prot_KAI7843054.1 [0] + pmet_R07441 [boundary] →

31. sinapoyl aldehyde:NAD oxidoreductase (R07441_bNo3)
   1.80421e-05 prot_KAI7838277.1 [0] + pmet_R07441 [boundary] →